Monobactam biosynthesis - Saliniradius amylolyticus
KEGG pathway salh00261
Organism: Saliniradius amylolyticus (Prokaryotes > Bacteria > other Gammaproteobacteria > Saliniradius)
The steps and any description are KEGG's general ones. This genome's genes are matched to them by orthology.
Class: Metabolism > Biosynthesis of other secondary metabolites

Reactions:
  L-Aspartate => 4-Phospho-L-aspartate. ATP + L-Aspartate <=> ADP + 4-Phospho-L-aspartate (R00480, EC 2.7.2.4). Catalysed by aspartate kinase: lysC (HMF8227_02649); bifunctional aspartokinase / homoserine dehydrogenase 1: thrA (HMF8227_02436).
  Sulfate => Adenylyl sulfate. ATP + Sulfate <=> Diphosphate + Adenylyl sulfate (R00529, EC 2.7.7.4). Catalysed by sulfate adenylyltransferase subunit 1: cysN (HMF8227_01939); sulfate adenylyltransferase subunit 2: cysD (HMF8227_01936), HMF8227_03004.
  Pyruvate + L-Aspartate 4-semialdehyde => (2S,4S)-4-Hydroxy-2,3,4,5-tetrahydrodipicolinate. L-Aspartate 4-semialdehyde + Pyruvate <=> (2S,4S)-4-Hydroxy-2,3,4,5-tetrahydrodipicolinate + H2O (R10147, EC 4.3.3.7). Catalysed by 4-hydroxy-tetrahydrodipicolinate synthase: dapA (HMF8227_01393).
  (2S,4S)-4-Hydroxy-2,3,4,5-tetrahydrodipicolinate => 2,3,4,5-Tetrahydrodipicolinate. 2,3,4,5-Tetrahydrodipicolinate + NAD+ + H2O <=> (2S,4S)-4-Hydroxy-2,3,4,5-tetrahydrodipicolinate + NADH + H+ (R04198, EC 1.17.1.8). Catalysed by 4-hydroxy-tetrahydrodipicolinate reductase: dapB (HMF8227_01804).
  (2S,4S)-4-Hydroxy-2,3,4,5-tetrahydrodipicolinate => 2,3,4,5-Tetrahydrodipicolinate. 2,3,4,5-Tetrahydrodipicolinate + NADP+ + H2O <=> (2S,4S)-4-Hydroxy-2,3,4,5-tetrahydrodipicolinate + NADPH + H+ (R04199, EC 1.17.1.8). Catalysed by 4-hydroxy-tetrahydrodipicolinate reductase: dapB.

Other genes on the map:
  HMF8227_01954: Aspartate-semialdehyde dehydrogenase [K00133; EC 1.2.1.11]
